Organism: Clavibacter michiganensis. Proteins placed by automatic annotation (unreviewed entries).

Sub-pathway: L-valine from pyruvate
Step 1 of 4: acetolactate synthase (EC 2.2.1.6). Genes: ilvB1 (BFL37_03350, A0A251YSJ2), ilvH (BFL37_03345, A0A251YSS5)
  2 pyruvate + H(+) = (2S)-2-acetolactate + CO2 [RHEA:25249]
Step 2 of 4: ketol-acid reductoisomerase (NADP(+)) (EC 1.1.1.86); ketol-acid reductoisomerase [NAD(P)(+)] (EC 1.1.1.383). Genes: ilvC (BFL37_03340, A0A251YS94)
  (2R)-2,3-dihydroxy-3-methylbutanoate + NADP(+) = (2S)-2-acetolactate + NADPH + H(+) [RHEA:22068]
  (2R,3R)-2,3-dihydroxy-3-methylpentanoate + NADP(+) = (S)-2-ethyl-2-hydroxy-3-oxobutanoate + NADPH + H(+) [RHEA:13493]
Step 3 of 4: dihydroxy-acid dehydratase (EC 4.2.1.9). Genes: ilvD (BFL37_03355, A0A251YSA8)
  (2R,3R)-2,3-dihydroxy-3-methylpentanoate = (S)-3-methyl-2-oxopentanoate + H2O [RHEA:27694]
  (2R)-2,3-dihydroxy-3-methylbutanoate = 3-methyl-2-oxobutanoate + H2O [RHEA:24809]
Step 4 of 4: branched-chain-amino-acid transaminase (EC 2.6.1.42). Genes: ilvE (BFL37_03295, A0A251YSR4)
  L-isoleucine + 2-oxoglutarate = (S)-3-methyl-2-oxopentanoate + L-glutamate [RHEA:24801]
  L-valine + 2-oxoglutarate = 3-methyl-2-oxobutanoate + L-glutamate [RHEA:24813]
  L-leucine + 2-oxoglutarate = 4-methyl-2-oxopentanoate + L-glutamate [RHEA:18321]

Pathway: L-valine biosynthesis (amino-acid biosynthesis) in Clavibacter michiganensis.
